RNA processing > organelle machinery > RNA modification > C-to-U RNA editing > PPR-type RNA editing factor activities > RNA editing factor (MEF7)
Brachypodium distachyon, MapMan bin assignment (PLAZA 5.0)

Identifier: 16.11.3.3.4.5
Parent bin: RNA processing > organelle machinery > RNA modification > C-to-U RNA editing > PPR-type RNA editing factor activities

Genes assigned to this bin (1):
- LOC100831546 (putative pentatricopeptide repeat-containing protein At5g09950)
